Type VI secretion system in Frateuria aurantia DSM 6220

Genome GCF_000242255.2 (Gammaproteobacteria); 13 of 25 orthologous groups present.

- TssA, Type VI secretion system cap component TssA/VasJ/EvfE, contains ImpA_N domain (COG3515): FRAAU_RS08820 (WP_014403193.1, 352 aa)
- TssD, Type VI secretion system tube protein TssD/Hcp (COG3157): FRAAU_RS08835 (WP_014403196.1, 160 aa)
- TssE, Type VI secretion system baseplate component TssE (COG3518): FRAAU_RS08840 (WP_014403197.1, 182 aa)
- TssF, Type VI secretion system baseplate component TssF/VasA (COG3519): FRAAU_RS08845 (WP_014403198.1, 620 aa)
- TssG, Type VI secretion system baseplate component TssG (COG3520): FRAAU_RS08850 (WP_014403199.1, 396 aa)
- TssI, Type VI secretion system spike component VgrG/TssI (COG3501): FRAAU_RS16500 (WP_014403200.1, 838 aa)
- TssJ, Type VI secretion system outer membrane lipoprotein TssJ/VasD/EvfM/SciN (COG3521): FRAAU_RS08880 (WP_014403205.1, 170 aa)
- TssK, Type VI secretion system baseplate component TssK/ImpJ/VasE (COG3522): FRAAU_RS08885 (WP_014403206.1, 458 aa)
- TssL, Type VI secretion system membrane component TssL/VasF/DotU (COG3455): FRAAU_RS08890 (WP_014403207.1, 426 aa)
- TssM, Type VI secretion system membrane component TssM/ImcF/VasK (COG3523): FRAAU_RS08895 (WP_041270496.1, 1196 aa)
- Fha1, Type VI secretion system component, contains N-terminal FHA domain (COG3456): FRAAU_RS08900 (WP_014403209.1, 290 aa)
- Tai4, Type VI secretion system amidase immunity protein Tai4 (COG6045): FRAAU_RS03060 (WP_169314744.1, 138 aa), FRAAU_RS03070 (WP_014402107.1, 157 aa), FRAAU_RS03075 (WP_245546429.1, 127 aa), FRAAU_RS06545 (WP_014402765.1, 171 aa), FRAAU_RS06550 (WP_014402766.1, 161 aa), FRAAU_RS07860 (WP_014403012.1, 130 aa), FRAAU_RS15460 (WP_014404456.1, 132 aa), FRAAU_RS15470 (WP_014404459.1, 132 aa), FRAAU_RS16310 (WP_156803317.1, 158 aa), FRAAU_RS16925 (WP_014403013.1, 144 aa)
- Tae4, Type VI secretion system amidase effector protein Tae4 (COG6044): FRAAU_RS15465 (WP_014404457.1, 163 aa), FRAAU_RS17040 (WP_014404460.1, 163 aa), FRAAU_RS17680 (WP_245546474.1, 107 aa)
Not found in this genome: TssB (COG3516), TssC (COG3517), TssN (COG6047), TssO (COG6048), PAAR (COG4104), TagF (COG3913), TagJ (COG4455), TagO (COG6040), Tsi6 (COG6042), Tsi6 (COG6043), TsiV (COG6046), VasL (COG6041)
